MapMan bin: Chromatin organisation > DNA methylation > RNA-independent DNA methylation > ASI1-AIPP1-EDM2 chromatin silencing regulator complex
Species: Erigeron canadensis
Database: MapMan bin assignment (PLAZA 5.0)
Identifier: 12.5.2.5
Parent bin: Chromatin organisation > DNA methylation > RNA-independent DNA methylation
Child terms with annotated genes: Chromatin organisation > DNA methylation > RNA-independent DNA methylation > ASI1-AIPP1-EDM2 chromatin silencing regulator complex > component ASI1/IBM2 (2); Chromatin organisation > DNA methylation > RNA-independent DNA methylation > ASI1-AIPP1-EDM2 chromatin silencing regulator complex > component AIPP1/EDM3 (2); Chromatin organisation > DNA methylation > RNA-independent DNA methylation > ASI1-AIPP1-EDM2 chromatin silencing regulator complex > component EDM2 (2)

Chromatin organisation > DNA methylation > RNA-independent DNA methylation > ASI1-AIPP1-EDM2 chromatin silencing regulator complex > component ASI1/IBM2 (2):
ECA233G2585, ECA234G2614

Chromatin organisation > DNA methylation > RNA-independent DNA methylation > ASI1-AIPP1-EDM2 chromatin silencing regulator complex > component AIPP1/EDM3 (2):
- ECA246G3227
- ECA238G0498

Chromatin organisation > DNA methylation > RNA-independent DNA methylation > ASI1-AIPP1-EDM2 chromatin silencing regulator complex > component EDM2 (2):
- ECA246G3961
- ECA240G2091
